Solute transport > carrier-mediated transport > MFS superfamily > sugar transporter (SUT/SUC)
Ananas comosus, MapMan bin assignment (PLAZA 5.0)

Identifier: 24.2.2.4
Parent bin: Solute transport > carrier-mediated transport > MFS superfamily

Genes assigned to this bin (4):
Aco000269, Aco004135, Aco009281, LOC109720885
